Glutathione metabolism - Deefgea tanakiae
KEGG pathway dtk00480
Organism: Deefgea tanakiae (Prokaryotes > Bacteria > Betaproteobacteria > Deefgea)
Derived from the reference map by orthology, which does not show that the pathway is active here.
Class: Metabolism > Metabolism of other amino acids

[Glutathione biosynthesis, glutamate => glutathione (module M00118, complete in this genome)]
(1) L-Glutamate => gamma-L-Glutamyl-L-cysteine. ATP + L-Glutamate + L-Cysteine <=> ADP + Orthophosphate + gamma-L-Glutamyl-L-cysteine (R00894, EC 6.3.2.2). Catalysed by glutamate---cysteine ligase: gshA (K4H28_13905).
(2) gamma-L-Glutamyl-L-cysteine => Glutathione. ATP + gamma-L-Glutamyl-L-cysteine + Glycine <=> ADP + Orthophosphate + Glutathione (R00497, EC 6.3.2.3). Catalysed by glutathione synthase: gshB (K4H28_13895).

[Further reactions]
- 5-Oxoproline => L-Glutamate. ATP + 5-Oxoproline + 2 H2O <=> ADP + Orthophosphate + L-Glutamate (R00251, EC 3.5.2.9). Catalysed by 5-oxoprolinase (ATP-hydrolysing) subunit A: pxpA (K4H28_07595); 5-oxoprolinase (ATP-hydrolysing) subunit B: pxpB (K4H28_07605); 5-oxoprolinase (ATP-hydrolysing) subunit C: K4H28_07600.
- Glutathione => Glutathione disulfide. Hydrogen peroxide + 2 Glutathione <=> Glutathione disulfide + 2 H2O (R00274, EC 1.11.1.9). Catalysed by glutathione peroxidase: K4H28_04150, K4H28_07910.
- Cys-Gly => Glycine + L-Cysteine. Cys-Gly + H2O <=> L-Cysteine + Glycine (R00899, EC 3.4.11.1, 3.4.11.2, 3.4.13.-). Catalysed by leucyl aminopeptidase: K4H28_11675; aminopeptidase N: pepN (K4H28_10595); dipeptidase D: K4H28_11925.
- RX + Glutathione => R-S-Glutathione. RX + Glutathione <=> Halide + R-S-Glutathione (R03522, EC 2.5.1.18). Catalysed by glutathione S-transferase: K4H28_11890, K4H28_12695.
- R-S-Cysteinylglycine => S-Substituted L-cysteine + Glycine. R-S-Cysteinylglycine + H2O <=> S-Substituted L-cysteine + Glycine (R04951, EC 3.4.11.1, 3.4.11.2, 3.4.13.-). Catalysed by leucyl aminopeptidase: K4H28_11675; aminopeptidase N: pepN; dipeptidase D: K4H28_11925.
- NADP+ => NADPH. Isocitrate + NADP+ <=> 2-Oxoglutarate + CO2 + NADPH + H+ (R00267, EC 1.1.1.42). Catalysed by isocitrate dehydrogenase: icd (K4H28_11485).
- NADP+ => NADPH. 6-Phospho-D-gluconate + NADP+ <=> D-Ribulose 5-phosphate + CO2 + NADPH + H+ (R01528, EC 1.1.1.44). Catalysed by 6-phosphogluconate dehydrogenase: gnd (K4H28_13640).
- NADP+ => NADPH. beta-D-Glucose 6-phosphate + NADP+ <=> D-Glucono-1,5-lactone 6-phosphate + NADPH + H+ (R02736, EC 1.1.1.363, 1.1.1.49). Catalysed by glucose-6-phosphate 1-dehydrogenase: zwf (K4H28_11170).
- Putrescine => Spermidine. S-Adenosylmethioninamine + Putrescine <=> 5'-Methylthioadenosine + Spermidine (R01920, EC 2.5.1.16). Catalysed by spermidine synthase: K4H28_06140, K4H28_07560, K4H28_00305.
- Cadaverine => Aminopropylcadaverine. S-Adenosylmethioninamine + Cadaverine <=> 5'-Methylthioadenosine + Aminopropylcadaverine (R08359, EC 2.5.1.16). Catalysed by spermidine synthase: K4H28_06140, K4H28_07560, K4H28_00305.

[Modules complete in this genome]
- Glutathione biosynthesis, glutamate => glutathione (M00118)
